A KEGG organism pathway
Organism: Hymenobacter sp. PAMC 26628 (Prokaryotes > Bacteria > Bacteroidota > Hymenobacter)
Derived from the reference map by orthology, which does not show that the pathway is active here.

Reaction sequence 1 (genes listed for only part of it):
(1) Malonyl-[acyl-carrier protein] => Malonyl-[acp] methyl ester. Reaction R09543. No gene is listed for this step.
(2) Malonyl-[acp] methyl ester => 3-Ketoglutaryl-[acp] methyl ester. Malonyl-[acp] methyl ester + Malonyl-[acyl-carrier protein] <=> 3-Ketoglutaryl-[acp] methyl ester + CO2 + Acyl-carrier protein (R10115, EC 2.3.1.179). Catalysed by 3-oxoacyl-[acyl-carrier-protein] synthase II: AXW84_04090.
(3) 3-Ketoglutaryl-[acp] methyl ester => 3-Hydroxyglutaryl-[acp] methyl ester. 3-Ketoglutaryl-[acp] methyl ester + NADPH + H+ <=> 3-Hydroxyglutaryl-[acp] methyl ester + NADP+ (R10116, EC 1.1.1.100). Catalysed by 3-oxoacyl-[acyl-carrier protein] reductase: AXW84_05630, AXW84_18640.
(4) 3-Hydroxyglutaryl-[acp] methyl ester => Enoylglutaryl-[acp] methyl ester. Reaction R10117. No gene is listed for this step.
(5) Enoylglutaryl-[acp] methyl ester => Glutaryl-[acp] methyl ester. Enoylglutaryl-[acp] methyl ester + NADPH + H+ <=> Glutaryl-[acp] methyl ester + NADP+ (R10118, EC 1.3.1.10). Catalysed by enoyl-[acyl-carrier protein] reductase I: AXW84_04900.
(6) Glutaryl-[acp] methyl ester => 3-Ketopimeloyl-[acp] methyl ester. Glutaryl-[acp] methyl ester + Malonyl-[acyl-carrier protein] <=> 3-Ketopimeloyl-[acp] methyl ester + CO2 + Acyl-carrier protein (R10119, EC 2.3.1.179). Catalysed by 3-oxoacyl-[acyl-carrier-protein] synthase II: AXW84_04090.
(7) 3-Ketopimeloyl-[acp] methyl ester => 3-Hydroxypimeloyl-[acp] methyl ester. 3-Ketopimeloyl-[acp] methyl ester + NADPH + H+ <=> 3-Hydroxypimeloyl-[acp] methyl ester + NADP+ (R10120, EC 1.1.1.100). Catalysed by 3-oxoacyl-[acyl-carrier protein] reductase: AXW84_05630, AXW84_18640.
(8) 3-Hydroxypimeloyl-[acp] methyl ester => Enoylpimeloyl-[acp] methyl ester. Reaction R10121. No gene is listed for this step.
(9) Enoylpimeloyl-[acp] methyl ester => Pimeloyl-[acyl-carrier protein] methyl ester. Enoylpimeloyl-[acp] methyl ester + NADPH + H+ <=> Pimeloyl-[acyl-carrier protein] methyl ester + NADP+ (R10122, EC 1.3.1.10). Catalysed by enoyl-[acyl-carrier protein] reductase I: AXW84_04900.
(10) Pimeloyl-[acyl-carrier protein] methyl ester => Pimeloyl-[acyl-carrier protein]. Reaction R09725. No gene is listed for this step.

Further reactions:
* Pimeloyl-[acyl-carrier protein] => 8-Amino-7-oxononanoate. Pimeloyl-[acyl-carrier protein] + L-Alanine <=> 8-Amino-7-oxononanoate + Acyl-carrier protein + CO2 (R10124, EC 2.3.1.47). Catalysed by 8-amino-7-oxononanoate synthase: AXW84_19990.
* Pimeloyl-CoA => 8-Amino-7-oxononanoate. Pimeloyl-CoA + L-Alanine <=> 8-Amino-7-oxononanoate + CoA + CO2 (R03210, EC 2.3.1.47). Catalysed by 8-amino-7-oxononanoate synthase: AXW84_19990.
* Biotin => Biotinyl-5'-AMP. ATP + Biotin <=> Diphosphate + Biotinyl-5'-AMP (R01074, EC 6.3.4.15). Catalysed by BirA family transcriptional regulator, biotin operon repressor / biotin---[acetyl-CoA-carboxylase] ligase: AXW84_17000.
* Biotinyl-5'-AMP => Holo-[carboxylase]. Biotinyl-5'-AMP + Apo-[carboxylase] <=> AMP + Holo-[carboxylase] (R05145, EC 6.3.4.15). Catalysed by BirA family transcriptional regulator, biotin operon repressor / biotin---[acetyl-CoA-carboxylase] ligase: AXW84_17000.

This pathway is Biotin metabolism - Hymenobacter sp. PAMC 26628.
KEGG pathway hyz00780
Class: Metabolism > Metabolism of cofactors and vitamins
